A KEGG organism pathway
Organism: Streptomyces griseofuscus (Prokaryotes > Bacteria > Actinomycetota > Streptomyces)
Derived from the reference map by orthology, which does not show that the pathway is active here.

Reactions
  Benzoyl phosphate => Benzoate. Benzoyl phosphate + H2O <=> Benzoate + Orthophosphate (R01421, EC 3.6.1.7). Catalysed by acylphosphatase: HEP81_02451.
  Phenol => 4-Hydroxybenzoate. 4-Hydroxybenzoate <=> Phenol + CO2 (R01238, EC 4.1.1.61). Catalysed by vanillate/4-hydroxybenzoate decarboxylase subunit C: HEP81_00241.
  Thiobenzamide => Thiobenzamide S-oxide. Thiobenzamide + Oxygen + NADPH + H+ <=> Thiobenzamide S-oxide + NADP+ + H2O (R07836, EC 1.14.13.-). Catalysed by monooxygenase: HEP81_00504.
  Thiobenzamide S-oxide => Thiobenzamide S,S-dioxide. Thiobenzamide S-oxide + NADPH + H+ + Oxygen <=> Thiobenzamide S,S-dioxide + NADP+ + H2O (R07837, EC 1.14.13.-). Catalysed by monooxygenase: HEP81_00504.
  Benzamide => Benzoate. Benzamide + H2O <=> Benzoate + Ammonia (R05590, EC 3.5.1.4). Catalysed by amidase: HEP81_00858, HEP81_00900, HEP81_01070, HEP81_03333.

Compounds on the reference map, across all species
Catechol; Anthranilate; Phenol; 4-Hydroxybenzoate; Benzoate; 2,3-Dihydroxybenzoate; 3,4-Dihydroxybenzoate; Benzaldehyde; Aniline; p-Benzoquinone; Benzoyl-CoA; Hydroquinone; 4-Aminobenzoate; 3-Hydroxyanthranilate; 4-Hydroxybenzaldehyde; 4-Hydroxy-3-methoxy-benzaldehyde; 4-Nitrophenol; Crotonoyl-CoA; 1,2,3-Trihydroxybenzene; (S)-3-Hydroxybutanoyl-CoA; Gallate; o-Methoxyphenol; (R)-Mandelate; (S)-Mandelate; 2-Aminophenol; alpha-Oxo-benzeneacetic acid; Phloroglucinol; 2-Maleylacetate; 4-Nitrocatechol; Anthraniloyl-CoA; 4-Hydroxyaniline; Hydroxylaminobenzene; Phenolic phosphate; Benzene-1,2,4-triol; 4-Hydroxybenzoyl-CoA; (S)-4-Hydroxymandelate; 4-Nitrophenyl phosphate; 4-Hydroxyphenylglyoxylate; 2-Pyrone-4,6-dicarboxylate; 2-Aminomuconate semialdehyde; (1E)-4-Oxobut-1-ene-1,2,4-tricarboxylate; 4-Carboxy-2-hydroxymuconate semialdehyde; 2-Amino-5-oxocyclohex-1-enecarbonyl-CoA; 3-O-Methylgallate; Benzoyl phosphate; Vanillyl alcohol; 4-Aminobenzenesulfonate; Terephthalate; Parathion; Aminoparathion; Paraoxon; Diethylthiophosphoric acid; Diethylphosphoric acid; Vanillate; 4-Carboxy-4'-sulfoazobenzene; 4-Sulfocatechol; 3-Sulfomuconate; 4-Sulfolactone; Dihydrophloroglucinol; Nitrobenzene; Nitrosobenzene; 2-Hydroxy-1,4-benzoquinone; (R)-Mandelamide; 1,4-Cyclohexanedione; Benzonitrile; Benzamide; Syringic acid; 3-Nitrophenol; 3-Hydroxyaminophenol; Aminohydroquinone; Phenylboronic acid; o-Nitrobenzoate; o-Hydroxylaminobenzoate; Cyclopropanecarboxylate; Cyclopropanecarboxyl-CoA; 3-Hydroxy-5-oxohexanoate; 3-Hydroxy-5-oxohexanoyl-CoA; Thiobenzamide; Thiobenzamide S-oxide; Thiobenzamide S,S-dioxide; 5-Carboxyvanillic acid; 4-Carboxy-2-hydroxy-6-methoxy-6-oxohexa-2,4-dienoate; 5,5'-Dehydrodivanillate; 2,2',3-Trihydroxy-3'-methoxy-5,5'-dicarboxybiphenyl; 4-[2-(5-Carboxy-2-hydroxy-3-methoxyphenyl)-2-oxoethylidene]-2-hydroxy-2-pentenedioate; 4-Aminocatechol

This pathway is Aminobenzoate degradation - Streptomyces griseofuscus.
KEGG pathway sgf00627
Class: Metabolism > Xenobiotics biodegradation and metabolism

Related pathways
  Benzoate degradation; Tryptophan metabolism
